D-tagatose 6-phosphate degradation in Salmonella bongori serovar 66:z41:- str. SA19983605

Class: Carbohydrate metabolism. Proteins placed by automatic annotation (unreviewed entries).

Sub-pathway: D-glyceraldehyde 3-phosphate and glycerone phosphate from D-tagatose 6-phosphate
Step 2 of 2: tagatose-bisphosphate aldolase (EC 4.1.2.40). Genes: gatY (LFZ56_02825, A0A248K4S5)
  D-tagatofuranose 1,6-bisphosphate = D-glyceraldehyde 3-phosphate + dihydroxyacetone phosphate [RHEA:22948]

Not placed at a step:
Other members. Genes: gatZ (LFZ56_02820, A0A248K5D9)
